Pathway: Teichoic acid biosynthesis - Reichenbachiella agarivorans
KEGG pathway rek00552
Organism: Reichenbachiella agarivorans (Prokaryotes > Bacteria > Bacteroidota > Reichenbachiella)
Derived from the reference map by orthology, which does not show that the pathway is active here.
Class: Metabolism > Glycan biosynthesis and metabolism

[Reactions]
  di-trans,poly-cis-Undecaprenyl diphosphate => di-trans,poly-cis-Undecaprenyl phosphate. di-trans,poly-cis-Undecaprenyl diphosphate + H2O <=> di-trans,poly-cis-Undecaprenyl phosphate + Orthophosphate (R05627, EC 3.6.1.27). Catalysed by undecaprenyl-diphosphatase: N6H18_07800.
